Streptococcus dysgalactiae subsp. equisimilis MGCS35858

Carbohydrate-active enzymes of this genome, by CAZy family (locus or protein name [GenBank protein]).
Taxonomy ID: 119602
Lineage: cellular organisms; Bacteria; Bacillati; Bacillota; Bacilli; Lactobacillales; Streptococcaceae; Streptococcus; Streptococcus dysgalactiae group; Streptococcus dysgalactiae
Glycoside Hydrolases (GH) in 32 proteins; GlycosylTransferases (GT) in 16 proteins; Polysaccharide Lyases (PL) in 2 proteins; Carbohydrate Esterases (CE) in 2 proteins; Carbohydrate-Binding Modules (CBM) in 8 proteins

GH1 (3): ABVA87_03155 [XHW56456.1]; ABVA87_06630 [XHW55195.1]; ABVA87_07865 [XHW55433.1]
GH2 (2): ABVA87_06940 (UidA) [XHW55254.1]; ABVA87_07810 [XHW55422.1]
GH3 (1): ABVA87_06905 [XHW55247.1]
GH13 (5): ABVA87_10150 (TreC) [XHW55846.1]; ABVA87_01310 (DexB) [XHW56129.1]; ABVA87_09025 [XHW55639.1]; ABVA87_02975 [XHW56423.1]; ABVA87_01830 [XHW56218.1]
GH23 (1): ABVA87_04975 [XHW56800.1]
GH25 (1): ABVA87_03325 [XHW56490.1]
GH32 (1): ABVA87_08890 [XHW55612.1]
GH35 (1): ABVA87_03625 [XHW56546.1]
GH38 (1): ABVA87_07885 [XHW55437.1]
GH73 (3): ABVA87_04295 [XHW56673.1]; ABVA87_04290 [XHW56672.1]; ABVA87_08685 [XHW55576.1]
GH77 (1): ABVA87_06490 (MalQ) [XHW55169.1]
GH84 (1): ABVA87_07870 [XHW55434.1]
GH88 (1): ABVA87_03475 [XHW56518.1]
GH92 (1): ABVA87_07850 [XHW55430.1]
GH125 (1): ABVA87_07880 [XHW55436.1]
GHnc (4): ABVA87_10545 [XHW55917.1]; ABVA87_01575 [XHW56179.1]; ABVA87_08850 [XHW55605.1]; ABVA87_05070 [XHW56817.1]
GT2 (4): ABVA87_02945 [XHW56418.1]; ABVA87_04005 [XHW56615.1]; ABVA87_03990 [XHW56612.1]; ABVA87_04015 [XHW56617.1]
GT4 (4): ABVA87_02985 [XHW56425.1]; ABVA87_02980 [XHW56424.1]; ABVA87_04030 [XHW56620.1]; ABVA87_03985 (Cps2T) [XHW56611.1]
GT5 (1): ABVA87_03830 (GlgA) [XHW56583.1]
GT28 (1): ABVA87_07455 [XHW55356.1]
GT35 (1): ABVA87_06485 (GlgP) [XHW55168.1]
GT51 (3): ABVA87_08165 (Pbp1A) [XHW55478.1]; ABVA87_10000 (Pbp2A) [XHW55819.1]; ABVA87_00765 (Pbp1B) [XHW56031.1]
GT119 (2): ABVA87_03360 [XHW56497.1]; ABVA87_03710 [XHW56560.1]
PL12 (1): ABVA87_03455 [XHW56514.1]
CE4 (1): ABVA87_07010 [XHW55268.1]
CE9 (1): ABVA87_08335 (NagA) [XHW55511.1]
CBM34+GH13 (1): ABVA87_06540 [XHW55179.1]
CBM41+CBM41+CBM48+GH13 (1): ABVA87_01315 [XHW56130.1]
CBM41+CBM48+GH13 (1): ABVA87_03810 (PulA) [XHW56917.1]
CBM48+GH13 (1): ABVA87_03815 (GlgB) [XHW56580.1]
CBM50 (1): ABVA87_02715 [XHW56381.1]
CBM70+PL8 (1): ABVA87_03505 [XHW56524.1]